Organism: Aquirufa rosea. Proteins placed by automatic annotation (unreviewed entries).

Other members. Genes: ESB04_02325 (A0A4Q1C2U1)

Pathway: UDP-alpha-D-xylose biosynthesis (nucleotide-sugar biosynthesis) in Aquirufa rosea.
